Cytoskeleton organisation > actin and tubulin folding > CCT chaperonin folding complex
Dioscorea dumetorum, MapMan bin assignment (PLAZA 5.0)

Identifier: 20.3.1
Parent bin: Cytoskeleton organisation > actin and tubulin folding
Child terms with annotated genes: Cytoskeleton organisation > actin and tubulin folding > CCT chaperonin folding complex > subunit alpha (CCT1) (2); Cytoskeleton organisation > actin and tubulin folding > CCT chaperonin folding complex > subunit beta (CCT2) (1); Cytoskeleton organisation > actin and tubulin folding > CCT chaperonin folding complex > subunit gamma (CCT3) (4); Cytoskeleton organisation > actin and tubulin folding > CCT chaperonin folding complex > subunit delta (CCT4) (2); Cytoskeleton organisation > actin and tubulin folding > CCT chaperonin folding complex > subunit epsilon (CCT5) (1); Cytoskeleton organisation > actin and tubulin folding > CCT chaperonin folding complex > subunit zeta (CCT6) (2); Cytoskeleton organisation > actin and tubulin folding > CCT chaperonin folding complex > subunit eta (CCT7) (1); Cytoskeleton organisation > actin and tubulin folding > CCT chaperonin folding complex > subunit theta (CCT8) (1)

Cytoskeleton organisation > actin and tubulin folding > CCT chaperonin folding complex > subunit alpha (CCT1) (2):
- DDU748G0040
- DDU643G0023

Cytoskeleton organisation > actin and tubulin folding > CCT chaperonin folding complex > subunit beta (CCT2) (1):
- DDU272G0239

Cytoskeleton organisation > actin and tubulin folding > CCT chaperonin folding complex > subunit gamma (CCT3) (4):
DDU101G0016 DDU256G0046 DDU524G0230 DDU610G0025

Cytoskeleton organisation > actin and tubulin folding > CCT chaperonin folding complex > subunit delta (CCT4) (2):
- DDU512G0389
- DDU281G0023

Cytoskeleton organisation > actin and tubulin folding > CCT chaperonin folding complex > subunit epsilon (CCT5) (1):
- DDU274G0497

Cytoskeleton organisation > actin and tubulin folding > CCT chaperonin folding complex > subunit zeta (CCT6) (2):
- DDU256G0428
- DDU898G0008

Cytoskeleton organisation > actin and tubulin folding > CCT chaperonin folding complex > subunit eta (CCT7) (1):
DDU550G0949

Cytoskeleton organisation > actin and tubulin folding > CCT chaperonin folding complex > subunit theta (CCT8) (1):
- DDU444G0075
